# RNA processing > organelle machinery > RNA modification > C-to-U RNA editing > PPR-type RNA editing factor activities > RNA editing factor (MEF18)

Organism: Oryza sativa ssp. japonica
Source: MapMan bin assignment (PLAZA 5.0)

Genes assigned to this bin (1):
- LOC4325231 (pentatricopeptide repeat-containing protein At5g19020, mitochondrial)

Identifier: 16.11.3.3.4.13
Parent bin: RNA processing > organelle machinery > RNA modification > C-to-U RNA editing > PPR-type RNA editing factor activities
